Brevibacillus brevis NCTC2611

Carbohydrate-active enzymes of this genome, by CAZy family (locus or protein name [GenBank protein]).
Taxonomy ID: 1393
Lineage: cellular organisms; Bacteria; Bacillati; Bacillota; Bacilli; Caryophanales; Paenibacillaceae; Brevibacillus
Glycoside Hydrolases (GH) in 21 proteins; GlycosylTransferases (GT) in 54 proteins; Carbohydrate Esterases (CE) in 11 proteins; Auxiliary Activitys (AA) in 1 proteins; Carbohydrate-Binding Modules (CBM) in 11 proteins

GH2
  NCTC2611_06462 (EbgA) [VEF92505.1]
GH3
  NCTC2611_01219 (YbbD) [VEF87450.1]
GH4
  NCTC2611_06305 (ChbF) [VEF92350.1]
GH15
  NCTC2611_02281 (CgA) [VEF88472.1]
  NCTC2611_01732 [VEF87954.1]
GH18
  NCTC2611_05063 (Ydhd_3) [VEF91172.1]
  NCTC2611_03370 (Ydhd_2) [VEF89542.1]
  NCTC2611_06398 (Ydhd_4) [VEF92441.1]
GH18+CBM12
  NCTC2611_04347 (Chia1) [VEF90487.1]
GH23
  NCTC2611_05507 (Slt_3) [VEF91603.1]
  NCTC2611_03525 (Slt_1) [VEF89694.1]
  NCTC2611_04681 (Slt_2) [VEF90813.1]
GH24
  NCTC2611_05449 [VEF91545.1]
GH57+GT4
  NCTC2611_02279 [VEF88470.1]
GH63
  NCTC2611_06455 (YgjK) [VEF92498.1]
GH73
  NCTC2611_03979 (Lytg_2) [VEF90128.1]
  NCTC2611_02169 (Lytg_1) [VEF88362.1]
GH84
  NCTC2611_04257 [VEF90397.1]
GH171+CE4
  NCTC2611_03894 (Pdaa_4) [VEF90054.1]
GT1
  NCTC2611_05440 (OleD) [VEF91536.1]
GT2
  NCTC2611_06400 (Pgac_2) [VEF92443.1]
  NCTC2611_04730 (IcaA) [VEF90862.1]
  NCTC2611_03906 (fragment) [VEF90065.1]
  NCTC2611_03461 (Kfoc_1) [VEF89630.1]
  NCTC2611_00752 (Suns_2) [VEF86992.1]
  NCTC2611_04299 (Kfoc_3) [VEF90439.1]
  NCTC2611_01469 (SpsA) [VEF87696.1]
  NCTC2611_06430 (Suns_4) [VEF92473.1]
  NCTC2611_03907 (fragment) [VEF90066.1]
  NCTC2611_00753 (Suns_3) [VEF86993.1]
  NCTC2611_04310 (Kfoc_4) [VEF90450.1]
  NCTC2611_06432 [VEF92475.1]
  NCTC2611_04293 (Kfoc_2) [VEF90433.1]
  NCTC2611_03622 (Pgac_1) [VEF89789.1]
GT2+GT2
  NCTC2611_01468 [VEF87695.1]
GT2+GTnc
  NCTC2611_00435 (Suns_1) [VEF86688.1]
GT4
  NCTC2611_03463 (Cotsa_3) [VEF89632.1]
  NCTC2611_03484 (Msha_1) [VEF89653.1]
  NCTC2611_01808 (Cotsa_1) [VEF88030.1]
  NCTC2611_04080 (Cotsa_4) [VEF90227.1]
  NCTC2611_02383 (Cotsa_2) [VEF88570.1]
  NCTC2611_06046 [VEF92095.1]
  NCTC2611_04404 (Msha_2) [VEF90543.1]
  NCTC2611_06041 [VEF92090.1]
  NCTC2611_05605 (TreT) [VEF91700.1]
  NCTC2611_01470 [VEF87697.1]
  NCTC2611_03459 (PimB) [VEF89628.1]
  NCTC2611_05783 (Cotsa_5) [VEF91854.1]
  NCTC2611_06040 [VEF92089.1]
  NCTC2611_04301 (MfpsA) [VEF90441.1]
GT8
  NCTC2611_05441 (GspA) [VEF91537.1]
GT26
  NCTC2611_06062 (TagA) [VEF92111.1]
GT27
  NCTC2611_04314 (Kfoc_5) [VEF90454.1]
GT28
  NCTC2611_02234 (MurG) [VEF88426.1]
  NCTC2611_01967 (Ugtp_2) [VEF88170.1]
  NCTC2611_00272 (Ugtp_1) [VEF86527.1]
GT51
  NCTC2611_01764 (Pona_1) [VEF87986.1]
  NCTC2611_03384 (MrcA) [VEF89556.1]
  NCTC2611_06149 (Pona_2) [VEF92198.1]
  NCTC2611_01899 (PbpD) [VEF88120.1]
GT119
  NCTC2611_03723 (Ftsw_2) [VEF89889.1]
  NCTC2611_02233 (Ftsw_1) [VEF88425.1]
  NCTC2611_04211 (Mrdb_2) [VEF90352.1]
  NCTC2611_00193 (Mrdb_1) [VEF86466.1]
GT121
  NCTC2611_04400 [VEF90539.1]
GTnc
  NCTC2611_02978 [VEF89153.1]
  NCTC2611_00751 [VEF86991.1]
  NCTC2611_04403 [VEF90542.1]
  NCTC2611_02979 [VEF89154.1]
GTnc+GT2
  NCTC2611_06440 (Suns_5) [VEF92483.1]
CE4
  NCTC2611_00966 [VEF87199.1]
  NCTC2611_01071 (Pdaa_1) (fragment) [VEF87304.1]
  NCTC2611_02379 (Pdaa_2) [VEF88566.1]
  NCTC2611_01070 (fragment) [VEF87303.1]
  NCTC2611_05400 (Pdaa_5) [VEF91496.1]
  NCTC2611_06402 (Pdaa_7) [VEF92445.1]
  NCTC2611_02569 (Pdaa_3) [VEF88754.1]
  NCTC2611_05953 (Pdaa_6) [VEF92003.1]
CE9
  NCTC2611_01554 (NagA) [VEF87781.1]
CE14
  NCTC2611_03485 [VEF89654.1]
AA10+CBM5+CBM5
  NCTC2611_06326 (GbpA) [VEF92371.1]
CBM12+GH18
  NCTC2611_05909 (ChiD) [VEF91975.1]
CBM50
  NCTC2611_02586 [VEF88771.1]
  NCTC2611_03835 (Iap_2) [VEF89995.1]
  NCTC2611_02675 (YneA) [VEF88860.1]
  NCTC2611_03405 (Iap_1) [VEF89574.1]
  NCTC2611_04189 (SafA) [VEF90332.1]
  NCTC2611_06573 (Nlpd_3) [VEF92616.1]
CBM50+CBM50
  NCTC2611_06123 (Nlpd_2) [VEF92172.1]
CBM50+CBM50+GH18
  NCTC2611_02898 (Ydhd_1) [VEF89078.1]